One subsystem of Path2Models BMID000000141403, a genome-scale metabolic model of Burkholderia ambifaria (strain MC40-6): 26 reactions and 56 genes.
The model assigns no subsystems; reactions are grouped by the KEGG pathway of their KEGG reaction, so a group may be only a fragment of its pathway. Arrows are two-way because the pipeline did not curate directions.

reaction | equation | compartment | EC | gene rule | PMID
oxalosuccinate carboxy-lyase (2-oxoglutarate-forming) | H(+) + oxalatosuccinate(3-) <-> CO(2) + 2-oxoglutarate | intracellular | 1.1.1.41, 1.1.1.42, 4.1.1.- | BamMC406_2442 or BamMC406_2443 or MetaCyc_GH38_2513_MONOMER or MetaCyc_GH38_2512_MONOMER | -
R00621 | 2 H(+) + 2-oxoglutarate + Thiamine diphosphate <-> CO(2) + 3-Carboxy-1-hydroxypropyl-ThPP | intracellular | 1.2.4.2 | BamMC406_1430 or BamMC406_1137 or BamMC406_1431 or BamMC406_1432 or BamMC406_2045 | -
R03316 | [Dihydrolipoyllysine-residue succinyltransferase] S-succinyldihydrolipoyllysine + Thiamine diphosphate <-> 3-Carboxy-1-hydroxypropyl-ThPP + Enzyme N6-(lipoyl)lysine | intracellular | 1.2.4.2 | BamMC406_1430 or BamMC406_1137 or BamMC406_1431 or BamMC406_1432 or BamMC406_2045 | -
R03270 | H(+) + [Dihydrolipoyllysine-residue acetyltransferase] S-acetyldihydrolipoyllysine + Thiamine diphosphate <-> 2-Hydroxyethyl-ThPP + Enzyme N6-(lipoyl)lysine | intracellular | 1.2.4.1 | BamMC406_1749 or BamMC406_1750 or BamMC406_2047 or BamMC406_3310 or BamMC406_1137 or BamMC406_1432 or BamMC406_1748 or BamMC406_2045 or BamMC406_2046 | -
pyruvate:thiamin diphosphate acetaldehydetransferase (decarboxylating) | H(+) + H(+) + pyruvate + Thiamine diphosphate <-> CO(2) + 2-Hydroxyethyl-ThPP | intracellular | 1.2.4.1, 2.2.1.6, 4.1.1.1 | BamMC406_1749 or BamMC406_1750 or BamMC406_2047 or BamMC406_3310 or BamMC406_0138 or BamMC406_2180 or BamMC406_2181 or BamMC406_3674 or BamMC406_1137 or BamMC406_1432 or BamMC406_1748 or BamMC406_2045 or BamMC406_2046 or MetaCyc_GH38_3386_MONOMER or MetaCyc_GH38_1796_MONOMER or MetaCyc_GH38_2104_MONOMER | -
GTP:oxaloacetate carboxy-lyase (adding GTP;phosphoenolpyruvate-forming) | H(+) + oxaloacetate + GTP <-> CO(2) + GDP(2-) + phosphoenolpyruvate | intracellular | 4.1.1.32 | BamMC406_4337 or BamMC406_2335 or MetaCyc_GH38_4414_MONOMER | -
ITP:oxaloacetate carboxy-lyase (adding ITP; phosphoenolpyruvate-forming) | H(+) + CO(2) + phosphoenolpyruvate + IDP <-> ITP(3-) + oxaloacetate | intracellular | 4.1.1.32, 4.1.1.49 | BamMC406_4337 or BamMC406_2335 | -
Succinate:CoA ligase (IDP-forming) | H(+) + phosphate + IDP + succinyl-CoA(5-) <-> CoA + succinate(2-) + ITP(3-) | intracellular | 6.2.1.4 | BamMC406_2569 or BamMC406_2570 | -
Succinate:CoA ligase (ADP-forming) | ADP + phosphate + succinyl-CoA(5-) <-> CoA + succinate(2-) + ATP | intracellular | 6.2.1.4, 6.2.1.5 | BamMC406_2569 or BamMC406_2570 | -
Succinate:CoA ligase (GDP-forming) | H(+) + CoA + succinate(2-) + GTP <-> GDP(2-) + phosphate + succinyl-CoA(5-) | intracellular | 6.2.1.4 | BamMC406_2569 or BamMC406_2570 | -
succinyl-CoA:enzyme N6-(dihydrolipoyl)lysine S-succinyltransferase | dihydrolipoylprotein + succinyl-CoA(5-) <-> CoA + [Dihydrolipoyllysine-residue succinyltransferase] S-succinyldihydrolipoyllysine | intracellular | 2.3.1.61 | BamMC406_1431 or BamMC406_1137 or BamMC406_1430 or BamMC406_1432 or BamMC406_2045 | -
2-oxoglutarate:ferredoxin oxidoreductase (decarboxylating) | 2 H(+) + CO(2) + 2 reduced ferredoxin + succinyl-CoA(5-) <-> CoA + 2 oxidized ferredoxin + 2-oxoglutarate | intracellular | 1.2.7.3 | BamMC406_1137 or BamMC406_1430 or BamMC406_1431 or BamMC406_1432 or BamMC406_2045 | -
Isocitrate:NAD+ oxidoreductase (decarboxylating) | NAD(+) + isocitrate(3-) <-> NADH(2-) + CO(2) + 2-oxoglutarate | intracellular | 1.1.1.286, 1.1.1.41 | BamMC406_2442 or BamMC406_2443 | -
pyruvate:ferredoxin 2-oxidoreductase (CoA-acetylating) | H(+) + CO(2) + reduced ferredoxin + acetyl-CoA(4-) <-> CoA + oxidized ferredoxin + pyruvate | intracellular | 1.2.7.-, 1.2.7.1 | BamMC406_1137 or BamMC406_1432 or BamMC406_1748 or BamMC406_1749 or BamMC406_1750 or BamMC406_2045 or BamMC406_2046 or BamMC406_2047 or BamMC406_3310 | -
Pyruvate:carbon-dioxide ligase (ADP-forming) | pyruvate + ATP + bicarbonate <-> H(+) + oxaloacetate + ADP + phosphate | intracellular | 6.4.1.1 | BamMC406_5521 or MetaCyc_GH38_5604_MONOMER | -
acetyl-CoA:oxaloacetate C-acetyltransferase (thioester-hydrolysing) | H2O + acetyl-CoA(4-) + oxaloacetate <-> H(+) + CoA + citrate | intracellular | 2.3.3.1, 2.3.3.3, 4.1.3.7 | BamMC406_2452 or BamMC406_3832 or BamMC406_6077 or BamMC406_3824 or BamMC406_5950 or MetaCyc_GH38_6165_MONOMER or MetaCyc_GH38_2522_MONOMER or MetaCyc_GH38_3908_MONOMER | -
citrate hydro-lyase (cis-aconitate-forming) | H2O + cis-aconitate(3-) <-> citrate | intracellular | 4.2.1.3, 4.2.1.4 | BamMC406_3821 or BamMC406_5387 or BamMC406_6450 or MetaCyc_GH38_6537_MONOMER or MetaCyc_GH38_3897_MONOMER or MetaCyc_GH38_5470_MONOMER | -
acetyl-CoA:oxaloacetate C-acetyltransferase [(pro-S)-carboxymethyl-forming, ADP-phosphorylating] | CoA + citrate + ATP <-> acetyl-CoA(4-) + oxaloacetate + ADP + phosphate | intracellular | 2.3.3.8, 4.1.3.6 | BamMC406_2452 or BamMC406_3832 or BamMC406_6077 or BamMC406_3824 or BamMC406_5950 | -
acetyl-CoA:enzyme N6-(dihydrolipoyl)lysine S-acetyltransferase | dihydrolipoylprotein + acetyl-CoA(4-) <-> CoA + [Dihydrolipoyllysine-residue acetyltransferase] S-acetyldihydrolipoyllysine | intracellular | 2.3.1.12 | BamMC406_1748 or BamMC406_2046 or BamMC406_1137 or BamMC406_1432 or BamMC406_1749 or BamMC406_1750 or BamMC406_2045 or BamMC406_2047 or BamMC406_3310 | -
(S)-malate:NAD+ oxidoreductase | H(+) + NADH(2-) + oxaloacetate <-> NAD(+) + (S)-malate | intracellular | 1.1.1.299, 1.1.1.37, 1.1.1.38 | BamMC406_3825 or BamMC406_4642 or MetaCyc_GH38_1942_MONOMER | -
(S)-malate hydro-lyase (fumarate-forming) | H2O + fumarate(2-) <-> (S)-malate | intracellular | 4.2.1.2 | BamMC406_0970 or BamMC406_2112 or MetaCyc_GH38_1001_MONOMER | -
enzyme N6-(dihydrolipoyl)lysine:NAD+ oxidoreductase | H(+) + NADH(2-) + Enzyme N6-(lipoyl)lysine <-> dihydrolipoylprotein + NAD(+) | intracellular | 1.8.1.4 | BamMC406_1137 or BamMC406_1432 or BamMC406_2045 or BamMC406_1430 or BamMC406_1431 or BamMC406_1134 or BamMC406_1135 or BamMC406_1136 or BamMC406_1748 or BamMC406_1749 or BamMC406_1750 or BamMC406_2046 or BamMC406_2047 or BamMC406_3310 | -
ATP:oxaloacetate carboxy-lyase (transphosphorylating;phosphoenolpyruvate-forming) | CO(2) + ADP + phosphoenolpyruvate <-> ATP + oxaloacetate | intracellular | 4.1.1.49 | BamMC406_2335 or BamMC406_4337 | -
Succinate:ubiquinone oxidoreductase | succinate(2-) + Ubiquinone <-> Ubiquinol + fumarate(2-) | intracellular | 1.3.5.1 | BamMC406_3827 or BamMC406_3828 or BamMC406_3829 or BamMC406_3830 | -
Isocitrate:NADP+ oxidoreductase | H(+) + oxalatosuccinate(3-) + NADPH <-> NADP(+) + isocitrate(3-) | intracellular | 1.1.1.42 | BamMC406_2442 or BamMC406_2443 | -
isocitrate hydro-lyase (cis-aconitate-forming) | H2O + cis-aconitate(3-) <-> isocitrate(3-) | intracellular | 4.2.1.3 | BamMC406_3821 or BamMC406_5387 or BamMC406_6450 | -

Genes: BamMC406_1749, BamMC406_1750, BamMC406_2047, BamMC406_3310, BamMC406_0138, BamMC406_2180, BamMC406_2181, BamMC406_3674, BamMC406_1137, BamMC406_1432, BamMC406_1748, BamMC406_2045, BamMC406_2046, MetaCyc_GH38_3386_MONOMER, MetaCyc_GH38_1796_MONOMER, MetaCyc_GH38_2104_MONOMER, BamMC406_1430, BamMC406_1431, BamMC406_1134, BamMC406_1135, BamMC406_1136, BamMC406_4337, BamMC406_2335, MetaCyc_GH38_4414_MONOMER, BamMC406_2569, BamMC406_2570, BamMC406_2442, BamMC406_2443, MetaCyc_GH38_2513_MONOMER, MetaCyc_GH38_2512_MONOMER, BamMC406_0970, BamMC406_2112, MetaCyc_GH38_1001_MONOMER, BamMC406_3821, BamMC406_5387, BamMC406_6450, MetaCyc_GH38_6537_MONOMER, MetaCyc_GH38_3897_MONOMER, MetaCyc_GH38_5470_MONOMER, BamMC406_2452, BamMC406_3832, BamMC406_6077, BamMC406_3824, BamMC406_5950, MetaCyc_GH38_6165_MONOMER, MetaCyc_GH38_2522_MONOMER, MetaCyc_GH38_3908_MONOMER, BamMC406_3825, BamMC406_4642, MetaCyc_GH38_1942_MONOMER, BamMC406_5521, MetaCyc_GH38_5604_MONOMER, BamMC406_3827, BamMC406_3828, BamMC406_3829, BamMC406_3830

Subsystem: Citrate cycle (TCA cycle)